Amino sugar and nucleotide sugar metabolism - Halobacillus halophilus
KEGG pathway hhd00520
Organism: Halobacillus halophilus (Prokaryotes > Bacteria > Bacilli > Halobacillus)
The steps and any description are KEGG's general ones. This genome's genes are matched to them by orthology.
Class: Metabolism > Glycan biosynthesis and metabolism

[UDP-MurNAc biosynthesis, Fru-6P => UDP-MurNAc (module M00995, complete in this genome)]
(1) D-Fructose 6-phosphate => D-Glucosamine 6-phosphate. L-Glutamine + D-Fructose 6-phosphate <=> L-Glutamate + D-Glucosamine 6-phosphate (R00768, EC 2.6.1.16). Catalysed by glutamine---fructose-6-phosphate transaminase (isomerizing): HBHAL_1183.
(2) D-Glucosamine 6-phosphate <=> alpha-D-Glucosamine 1-phosphate. alpha-D-Glucosamine 1-phosphate <=> D-Glucosamine 6-phosphate (R02060, EC 5.4.2.10). Catalysed by phosphoglucosamine mutase: glmM (HBHAL_1182).
(3) alpha-D-Glucosamine 1-phosphate => N-Acetyl-alpha-D-glucosamine 1-phosphate. Acetyl-CoA + alpha-D-Glucosamine 1-phosphate <=> CoA + N-Acetyl-alpha-D-glucosamine 1-phosphate (R05332, EC 2.3.1.157). Catalysed by bifunctional UDP-N-acetylglucosamine pyrophosphorylase / glucosamine-1-phosphate N-acetyltransferase: gcaD (HBHAL_1065).
(4) N-Acetyl-alpha-D-glucosamine 1-phosphate => UDP-N-acetyl-alpha-D-glucosamine. UTP + N-Acetyl-alpha-D-glucosamine 1-phosphate <=> Diphosphate + UDP-N-acetyl-alpha-D-glucosamine (R00416, EC 2.7.7.23). Catalysed by bifunctional UDP-N-acetylglucosamine pyrophosphorylase / glucosamine-1-phosphate N-acetyltransferase: gcaD.
(5) UDP-N-acetyl-alpha-D-glucosamine => UDP-N-acetyl-3-(1-carboxyvinyl)-D-glucosamine. Phosphoenolpyruvate + UDP-N-acetyl-alpha-D-glucosamine <=> UDP-N-acetyl-3-(1-carboxyvinyl)-D-glucosamine + Orthophosphate (R00660, EC 2.5.1.7). Catalysed by UDP-N-acetylglucosamine 1-carboxyvinyltransferase: murA1 (HBHAL_4592), murA2 (HBHAL_4628).
(6) UDP-N-acetyl-3-(1-carboxyvinyl)-D-glucosamine => UDP-N-acetylmuramate. UDP-N-acetylmuramate + NAD+ <=> UDP-N-acetyl-3-(1-carboxyvinyl)-D-glucosamine + NADH + H+ (R03191, EC 1.3.1.98). Catalysed by UDP-N-acetylmuramate dehydrogenase: HBHAL_3977. Alternatively: UDP-N-acetylmuramate + NADP+ <=> UDP-N-acetyl-3-(1-carboxyvinyl)-D-glucosamine + NADPH + H+ (R03192, EC 1.3.1.98). Catalysed by UDP-N-acetylmuramate dehydrogenase: HBHAL_3977.

[UDP-Glc biosynthesis, Glc => UDP-Glc (module M00549, complete in this genome)]
(1) alpha-D-Glucose => alpha-D-Glucose 6-phosphate. ATP + alpha-D-Glucose <=> ADP + alpha-D-Glucose 6-phosphate (R01786, EC 2.7.1.2). Catalysed by glucokinase: HBHAL_3519, HBHAL_4542.
(2) alpha-D-Glucose 6-phosphate <=> D-Glucose 1-phosphate. D-Glucose 1-phosphate <=> alpha-D-Glucose 6-phosphate (R00959, EC 5.4.2.2). Catalysed by phosphoglucomutase: HBHAL_4494.
(3) D-Glucose 1-phosphate <=> UDP-glucose. UTP + D-Glucose 1-phosphate <=> Diphosphate + UDP-glucose (R00289, EC 2.7.7.9). Catalysed by UTP--glucose-1-phosphate uridylyltransferase: gtaB1 (HBHAL_4069), gtaB2 (HBHAL_4180).

[UDP-Gal biosynthesis, Gal => UDP-Gal (module M00554, complete in this genome)]
(1) alpha-D-Galactose => alpha-D-Galactose 1-phosphate. ATP + alpha-D-Galactose <=> ADP + alpha-D-Galactose 1-phosphate (R01092, EC 2.7.1.6). Catalysed by galactokinase: galK (HBHAL_4535).
(2) alpha-D-Galactose 1-phosphate <=> UDP-alpha-D-galactose. UDP-glucose + alpha-D-Galactose 1-phosphate <=> D-Glucose 1-phosphate + UDP-alpha-D-galactose (R00955, EC 2.7.7.12). Catalysed by UDPglucose--hexose-1-phosphate uridylyltransferase: galT (HBHAL_4533).

[Further reactions]
  D-Fructose 6-phosphate <=> D-Mannose 6-phosphate. D-Mannose 6-phosphate <=> D-Fructose 6-phosphate (R00772, EC 5.3.1.8). Catalysed by mannose-6-phosphate isomerase: HBHAL_4495.
  UDP-glucose <=> UDP-alpha-D-galactose (R00291, EC 5.1.3.2). Catalysed by UDP-glucose 4-epimerase: galE1 (HBHAL_1969), galE2 (HBHAL_4103), galE4 (HBHAL_4432), galE3 (HBHAL_4534).
  D-Glucosamine 6-phosphate => D-Fructose 6-phosphate. D-Glucosamine 6-phosphate + H2O <=> D-Fructose 6-phosphate + Ammonia (R00765, EC 3.5.99.6). Catalysed by glucosamine-6-phosphate deaminase: HBHAL_1721.
  UDP-N-acetyl-alpha-D-glucosamine <=> UDP-N-acetyl-D-mannosamine (R00420, EC 5.1.3.14). Catalysed by UDP-N-acetylglucosamine 2-epimerase (non-hydrolysing): mnaA (HBHAL_4606).
  N-Acetyl-D-glucosamine 6-phosphate => D-Glucosamine 6-phosphate. N-Acetyl-D-glucosamine 6-phosphate + H2O <=> D-Glucosamine 6-phosphate + Acetate (R02059, EC 3.5.1.25). Catalysed by N-acetylglucosamine-6-phosphate deacetylase: HBHAL_1720.
  N-Acetyl-D-glucosamine => N-Acetyl-D-glucosamine 6-phosphate. Protein N(pi)-phospho-L-histidine + N-Acetyl-D-glucosamine <=> Protein histidine + N-Acetyl-D-glucosamine 6-phosphate (R05199, EC 2.7.1.193). Catalysed by sugar PTS system EIIA component: HBHAL_4784, HBHAL_4837; N-acetylglucosamine PTS system EIICBA or EIICB component: HBHAL_1718.
  Chitobiose => N-Acetyl-D-glucosamine. Chitobiose + H2O <=> 2 N-Acetyl-D-glucosamine (R00022, EC 3.2.1.52). Catalysed by beta-N-acetylhexosaminidase: ybbD (HBHAL_4869).
  N-Acetylmuramic acid 6-phosphate <=> N-Acetyl-D-glucosamine 6-phosphate. (R)-Lactate + N-Acetyl-D-glucosamine 6-phosphate <=> N-Acetylmuramic acid 6-phosphate + H2O (R08555, EC 4.2.1.126). Catalysed by N-acetylmuramic acid 6-phosphate etherase: ybbI (HBHAL_4149).
  N-Acetylmuramate => N-Acetylmuramic acid 6-phosphate. N-Acetylmuramate + Protein N(pi)-phospho-L-histidine <=> N-Acetylmuramic acid 6-phosphate + Protein histidine (R08559, EC 2.7.1.192). Catalysed by sugar PTS system EIIA component: HBHAL_4784, HBHAL_4837.
  alpha-D-Glucose 6-phosphate <=> beta-D-Fructose 6-phosphate (R02740, EC 5.3.1.9). Catalysed by glucose-6-phosphate isomerase: pgi (HBHAL_3883).
  alpha-D-Glucose 6-phosphate <=> D-Fructose 6-phosphate (R13199, EC 5.3.1.9). Catalysed by glucose-6-phosphate isomerase: pgi.
  D-Glucose 1-phosphate <=> ADP-glucose. ATP + D-Glucose 1-phosphate <=> Diphosphate + ADP-glucose (R00948, EC 2.7.7.27). Catalysed by glucose-1-phosphate adenylyltransferase: glgD (HBHAL_4991), glgC (HBHAL_4992).
  UDP-glucose => UDP-6-sulfoquinovose. UDP-glucose + Sulfite <=> UDP-6-sulfoquinovose + H2O (R05775, EC 3.13.1.1). Catalysed by UDP-sulfoquinovose synthase: sqdB (HBHAL_3171).
  1,4-beta-D-Xylan => D-Xylose. D-Xylose + 1,4-beta-D-Xylan <=> 1,4-beta-D-Xylan + H2O (R01433, EC 3.2.1.37). Catalysed by xylan 1,4-beta-xylosidase: xynB (HBHAL_1950).
  D-Fructose => D-Fructose 6-phosphate. ATP + D-Fructose <=> ADP + D-Fructose 6-phosphate (R00760, EC 2.7.1.4). Catalysed by fructokinase: HBHAL_4783.
  D-Glucose => alpha-D-Glucose 6-phosphate. Protein N(pi)-phospho-L-histidine + D-Glucose <=> Protein histidine + alpha-D-Glucose 6-phosphate (R02738, EC 2.7.1.199). Catalysed by sugar PTS system EIIA component: HBHAL_4784, HBHAL_4837; glucose PTS system EIICBA or EIICB component: HBHAL_1472, HBHAL_2047.

[Modules complete in this genome]
  UDP-Glc biosynthesis, Glc => UDP-Glc (M00549)
  UDP-Gal biosynthesis, Gal => UDP-Gal (M00554)
  UDP-GlcNAc biosynthesis, prokaryotes, Fru-6P => UDP-GlcNAc (M00909)
  UDP-MurNAc biosynthesis, Fru-6P => UDP-MurNAc (M00995)
